# Lysine degradation - Aggregatibacter segnis
KEGG pathway aseg00310
Organism: Aggregatibacter segnis (Prokaryotes > Bacteria > other Gammaproteobacteria > Aggregatibacter)
Derived from the reference map by orthology, which does not show that the pathway is active here.
Class: Metabolism > Amino acid metabolism

Reactions:
* [Dihydrolipoyllysine-residue succinyltransferase] S-glutaryldihydrolipoyllysine => Glutaryl-CoA. Glutaryl-CoA + Enzyme N6-(dihydrolipoyl)lysine <=> CoA + [Dihydrolipoyllysine-residue succinyltransferase] S-glutaryldihydrolipoyllysine (R02571, EC 2.3.1.61). Catalysed by 2-oxoglutarate dehydrogenase E2 component (dihydrolipoamide succinyltransferase): sucB (NCTC10977_01103).
* Enzyme N6-(dihydrolipoyl)lysine => Enzyme N6-(lipoyl)lysine. Enzyme N6-(dihydrolipoyl)lysine + NAD+ <=> Enzyme N6-(lipoyl)lysine + NADH + H+ (R07618, EC 1.8.1.4). Catalysed by dihydrolipoyl dehydrogenase: lpdA (NCTC10977_01292).
* 4-Trimethylammoniobutanal => 4-Trimethylammoniobutanoate. 4-Trimethylammoniobutanal + NAD+ + H2O <=> 4-Trimethylammoniobutanoate + NADH + H+ (R03283, EC 1.2.1.3). Catalysed by aldehyde dehydrogenase (NAD+): aldA (NCTC10977_01488).
